Nitrate reduction (assimilation) in Cellulomonas persica

Class: Nitrogen metabolism. Proteins placed by automatic annotation (unreviewed entries).

Member: assimilatory sulfite reductase (ferredoxin) (EC 1.8.7.1). Genes: CPE01_08350 (A0A510UR20), CPE01_10050 (A0A510URM3)
  hydrogen sulfide + 6 oxidized [2Fe-2S]-[ferredoxin] + 3 H2O = sulfite + 6 reduced [2Fe-2S]-[ferredoxin] + 7 H(+) [RHEA:23132]
